Organism: Lotus japonicus
Source: MapMan bin assignment (MapMan store resource 543)

Genes assigned to this bin (1):
- lotjagi2g1v0343300

MapMan bin: External stimuli response > symbiont > common symbiotic signalling pathway (CSSP) > CCaMK-IPD3 kinase complex > component IPD3/CYCLOPS
Identifier: 26.10.1.5.2
Parent bin: External stimuli response > symbiont > common symbiotic signalling pathway (CSSP) > CCaMK-IPD3 kinase complex
